RNA processing > mRNA silencing
Actinidia chinensis, MapMan bin assignment (PLAZA 5.0)

Identifier: 16.9
Parent bin: RNA processing
Child terms with annotated genes: RNA processing > mRNA silencing > transacting siRNA pathway (8); RNA processing > mRNA silencing > miRNA pathway (27); RNA processing > mRNA silencing > miRNA/siRNA methyltransferase (HEN1) (3)

RNA processing > mRNA silencing > transacting siRNA pathway (8):
Actinidia37799, Actinidia38350, Actinidia18233, Actinidia31487, Actinidia03940, Actinidia25445, Actinidia25924, Actinidia22350

RNA processing > mRNA silencing > miRNA pathway (27):
- Actinidia00463
- Actinidia02033
- Actinidia02684
- Actinidia02921
- Actinidia05750
- Actinidia06362
- Actinidia09572
- Actinidia10720
- Actinidia11317
- Actinidia12025
- Actinidia14017
- Actinidia16060
- Actinidia16061
- Actinidia21743
- Actinidia22473
- Actinidia29627
- Actinidia30910
- Actinidia31039
- Actinidia31444
- Actinidia31812
- Actinidia32134
- Actinidia32135
- Actinidia33032
- Actinidia36467
- Actinidia36506
- Actinidia39865
- Actinidia40112

RNA processing > mRNA silencing > miRNA/siRNA methyltransferase (HEN1) (3):
- Actinidia31383
- Actinidia31384
- Actinidia33023
